Flp/Tad pili in Thalassospira xiamenensis M-5 DSM 17429

Genome GCF_000300235.2 (Alphaproteobacteria); 2 of 12 orthologous groups present.

- CpaF, Flp/Tad pilus assembly ATPase CpaF/TadA (COG4962): TH3_RS00930 (WP_007092493.1, 317 aa), TH3_RS13365 (WP_007092379.1, 317 aa), TH3_RS14440 (WP_007090701.1, 326 aa)
- TadD, Flp/Tad pilus assembly pilotin TadD, contains TPR repeats (COG5010): TH3_RS03335 (WP_076519494.1, 489 aa), TH3_RS04110 (WP_007090553.1, 280 aa)
Not found in this genome: CpaA (COG4960), CpaB (COG3745), CpaC (COG4964), CpaE (COG4963), Flp (COG3847), RcpB (COG6008), TadB (COG4965), TadC (COG2064), TadE (COG4961), TadF (COG6007)
